5-phospho-alpha-D-ribose 1-diphosphate biosynthesis in Nyctibius grandis

Class: Metabolic intermediate biosynthesis. Proteins placed by automatic annotation (unreviewed entries).

Sub-pathway: 5-phospho-alpha-D-ribose 1-diphosphate from D-ribose 5-phosphate (route I)
Step 1 of 1: ribose-phosphate diphosphokinase (EC 2.7.6.1). Genes: Prps2 (NYCGRA_R06700, A0A7L2GD91)
  D-ribose 5-phosphate + ATP = 5-phospho-alpha-D-ribose 1-diphosphate + AMP + H(+) [RHEA:15609]
